Aminoacyl-tRNA biosynthesis - Bacillus mycoides WSBC 10204
KEGG pathway bww00970
Organism: Bacillus mycoides WSBC 10204 (Prokaryotes > Bacteria > Bacilli > Bacillus)
Projected from a reference pathway through KEGG orthologs, so not all of it need apply to this organism.
Class: Genetic Information Processing > Translation

[Reactions]
L-Tyrosine => L-Tyrosyl-tRNA(Tyr). ATP + L-Tyrosine + tRNA(Tyr) <=> AMP + Diphosphate + L-Tyrosyl-tRNA(Tyr) (R02918, EC 6.1.1.1). Catalysed by tyrosyl-tRNA synthetase: tyrS2 (bwei_0233), tyrS (bwei_4692).
L-Alanine => L-Alanyl-tRNA. ATP + L-Alanine + tRNA(Ala) <=> AMP + Diphosphate + L-Alanyl-tRNA (R03038, EC 6.1.1.7). Catalysed by alanyl-tRNA synthetase: alaS (bwei_0551), bwei_1333.
L-Arginine => L-Arginyl-tRNA(Arg). ATP + L-Arginine + tRNA(Arg) <=> AMP + Diphosphate + L-Arginyl-tRNA(Arg) (R03646, EC 6.1.1.19). Catalysed by arginyl-tRNA synthetase: argS1 (bwei_2849), argS2 (bwei_4418).
L-Aspartate => L-Aspartyl-tRNA(Asn). ATP + L-Aspartate + tRNA(Asn) <=> AMP + Diphosphate + L-Aspartyl-tRNA(Asn) (R03647, EC 6.1.1.23). Catalysed by nondiscriminating aspartyl-tRNA synthetase: aspS2 (bwei_2838).
L-Asparagine => L-Asparaginyl-tRNA(Asn). ATP + L-Asparagine + tRNA(Asn) <=> AMP + Diphosphate + L-Asparaginyl-tRNA(Asn) (R03648, EC 6.1.1.22). Catalysed by asparaginyl-tRNA synthetase: asnS (bwei_0337).
L-Asparaginyl-tRNA(Asn) => L-Aspartyl-tRNA(Asn). L-Asparaginyl-tRNA(Asn) + L-Glutamate + Orthophosphate + ADP <=> L-Aspartyl-tRNA(Asn) + L-Glutamine + ATP + H2O (R04212, EC 6.3.5.6). Catalysed by aspartyl-tRNA(Asn)/glutamyl-tRNA(Gln) amidotransferase subunit A: gatA3 (bwei_5135); aspartyl-tRNA(Asn)/glutamyl-tRNA(Gln) amidotransferase subunit B: gatB (bwei_5136); aspartyl-tRNA(Asn)/glutamyl-tRNA(Gln) amidotransferase subunit C: gatC (bwei_5134).
L-Cysteine => L-Cysteinyl-tRNA(Cys). ATP + L-Cysteine + tRNA(Cys) <=> AMP + Diphosphate + L-Cysteinyl-tRNA(Cys) (R03650, EC 6.1.1.16). Catalysed by cysteinyl-tRNA synthetase: cysS (bwei_5593).
L-Glutamate => L-Glutamyl-tRNA(Gln). ATP + L-Glutamate + tRNA(Gln) <=> AMP + Diphosphate + L-Glutamyl-tRNA(Gln) (R03651, EC 6.1.1.24). Catalysed by nondiscriminating glutamyl-tRNA synthetase: gltX (bwei_5591).
Glutaminyl-tRNA => L-Glutamyl-tRNA(Gln). Glutaminyl-tRNA + L-Glutamate + Orthophosphate + ADP <=> L-Glutamyl-tRNA(Gln) + L-Glutamine + ATP + H2O (R03905, EC 6.3.5.7). Catalysed by aspartyl-tRNA(Asn)/glutamyl-tRNA(Gln) amidotransferase subunit A: gatA3; aspartyl-tRNA(Asn)/glutamyl-tRNA(Gln) amidotransferase subunit B: gatB; aspartyl-tRNA(Asn)/glutamyl-tRNA(Gln) amidotransferase subunit C: gatC.
Glycine => Glycyl-tRNA(Gly). ATP + Glycine + tRNA(Gly) <=> AMP + Diphosphate + Glycyl-tRNA(Gly) (R03654, EC 6.1.1.14). Catalysed by glycyl-tRNA synthetase: glyS (bwei_4853).
L-Histidine => L-Histidyl-tRNA(His). ATP + L-Histidine + tRNA(His) <=> AMP + Diphosphate + L-Histidyl-tRNA(His) (R03655, EC 6.1.1.21). Catalysed by histidyl-tRNA synthetase: hisS1 (bwei_0535), hisS2 (bwei_1608).
L-Isoleucine => L-Isoleucyl-tRNA(Ile). ATP + L-Isoleucine + tRNA(Ile) <=> AMP + Diphosphate + L-Isoleucyl-tRNA(Ile) (R03656, EC 6.1.1.5). Catalysed by isoleucyl-tRNA synthetase: ileS2 (bwei_1059), ileS1 (bwei_2845).
L-Leucine => L-Leucyl-tRNA. ATP + L-Leucine + tRNA(Leu) <=> AMP + Diphosphate + L-Leucyl-tRNA (R03657, EC 6.1.1.4). Catalysed by leucyl-tRNA synthetase: leuS (bwei_0150).
L-Lysine => L-Lysyl-tRNA. ATP + L-Lysine + tRNA(Lys) <=> AMP + Diphosphate + L-Lysyl-tRNA (R03658, EC 6.1.1.6). Catalysed by lysyl-tRNA synthetase, class II: lysS (bwei_5706).
L-Methionine => L-Methionyl-tRNA. ATP + L-Methionine + tRNA(Met) <=> AMP + Diphosphate + L-Methionyl-tRNA (R03659, EC 6.1.1.10). Catalysed by methionyl-tRNA synthetase: metG (bwei_4730), metG2 (bwei_5665).
L-Methionyl-tRNA + 10-Formyltetrahydrofolate <=> Tetrahydrofolate + N-Formylmethionyl-tRNA (R03940, EC 2.1.2.9). Catalysed by methionyl-tRNA formyltransferase: fmt (bwei_1091).
L-Phenylalanine => L-Phenylalanyl-tRNA(Phe). ATP + L-Phenylalanine + tRNA(Phe) <=> AMP + Diphosphate + L-Phenylalanyl-tRNA(Phe) (R03660, EC 6.1.1.20). Catalysed by phenylalanyl-tRNA synthetase alpha chain: pheS (bwei_0335); phenylalanyl-tRNA synthetase beta chain: pheT (bwei_0336).
L-Proline => L-Prolyl-tRNA(Pro). ATP + L-Proline + tRNA(Pro) <=> AMP + Diphosphate + L-Prolyl-tRNA(Pro) (R03661, EC 6.1.1.15). Catalysed by prolyl-tRNA synthetase: bwei_1138, proS (bwei_5220).
L-Serine => L-Seryl-tRNA(Ser). ATP + L-Serine + tRNA(Ser) <=> AMP + Diphosphate + L-Seryl-tRNA(Ser) (R03662, EC 6.1.1.11). Catalysed by seryl-tRNA synthetase: serS (bwei_5819).
L-Threonine => L-Threonyl-tRNA(Thr). ATP + L-Threonine + tRNA(Thr) <=> AMP + Diphosphate + L-Threonyl-tRNA(Thr) (R03663, EC 6.1.1.3). Catalysed by threonyl-tRNA synthetase: thrS2 (bwei_0318), thrS (bwei_2649).
L-Tryptophan => L-Tryptophanyl-tRNA(Trp). ATP + L-Tryptophan + tRNA(Trp) <=> AMP + Diphosphate + L-Tryptophanyl-tRNA(Trp) (R03664, EC 6.1.1.2). Catalysed by tryptophanyl-tRNA synthetase: trpS (bwei_1580), trpS2 (bwei_3823).
L-Valine => L-Valyl-tRNA(Val). ATP + L-Valine + tRNA(Val) <=> AMP + Diphosphate + L-Valyl-tRNA(Val) (R03665, EC 6.1.1.9). Catalysed by valyl-tRNA synthetase: valS (bwei_0424).
L-Aspartate => L-Aspartyl-tRNA(Asp). tRNA(Asp) + L-Aspartate + ATP <=> L-Aspartyl-tRNA(Asp) + Diphosphate + AMP (R05577, EC 6.1.1.12, 6.1.1.23). Catalysed by aspartyl-tRNA synthetase: aspS1 (bwei_0536); nondiscriminating aspartyl-tRNA synthetase: aspS2.
L-Glutamate => L-Glutamyl-tRNA(Glu). tRNA(Glu) + L-Glutamate + ATP <=> L-Glutamyl-tRNA(Glu) + Diphosphate + AMP (R05578, EC 6.1.1.24). Catalysed by nondiscriminating glutamyl-tRNA synthetase: gltX.
L-Serine => L-Seryl-tRNA(Sec). ATP + L-Serine + tRNA(Sec) <=> AMP + Diphosphate + L-Seryl-tRNA(Sec) (R08218, EC 6.1.1.11). Catalysed by seryl-tRNA synthetase: serS.
L-Seryl-tRNA(Sec) => L-Selenocysteinyl-tRNA(Sec). L-Seryl-tRNA(Sec) + Selenophosphoric acid <=> L-Selenocysteinyl-tRNA(Sec) + Orthophosphate (R08219, EC 2.9.1.1). Catalysed by L-seryl-tRNA(Ser) seleniumtransferase: sleA (bwei_0035).

[Other genes on the map]
bwei_5087: tRNA-Ala [K14218]
bwei_5093: tRNA-Ala [K14218]
bwei_5576: tRNA-Ala [K14218]
bwei_0403: tRNA-Arg [K14219]
bwei_4655: tRNA-Arg [K14219]
bwei_5476: tRNA-Arg [K14219]
bwei_0006: tRNA-Asn [K14220]
bwei_4270: tRNA-Asn [K14220]
bwei_5080: tRNA-Asn [K14220]
bwei_5485: tRNA-Asn [K14220]
bwei_4275: tRNA-Asp [K14221]
bwei_4308: tRNA-Asp [K14221]
bwei_5073: tRNA-Asp [K14221]
bwei_5480: tRNA-Asp [K14221]
bwei_5065: tRNA-Cys [K14222]
bwei_5067: tRNA-Gln [K14223]
bwei_5098: tRNA-Gln [K14223]
bwei_5479: tRNA-Gln [K14223]
bwei_5579: tRNA-Gln [K14223]
bwei_0008: tRNA-Glu [K14224]
bwei_4269: tRNA-Glu [K14224]
bwei_4307: tRNA-Glu [K14224]
bwei_5078: tRNA-Glu [K14224]
bwei_5483: tRNA-Glu [K14224]
bwei_5690: tRNA-Glu [K14224]
bwei_0004: tRNA-Gly [K14225]
bwei_0402: tRNA-Gly [K14225]
bwei_5058: tRNA-Gly [K14225]
bwei_5066: tRNA-Gly [K14225]
bwei_5096: tRNA-Gly [K14225]
bwei_5474: tRNA-Gly [K14225]
bwei_5577: tRNA-Gly [K14225]
bwei_5068: tRNA-His [K14226]
bwei_0005: tRNA-Ile [K14227]
bwei_4271: tRNA-Ile [K14227]
bwei_5088: tRNA-Ile [K14227]
bwei_5064: tRNA-Leu [K14228]
bwei_5095: tRNA-Leu [K14228]
bwei_5477: tRNA-Leu [K14228]
bwei_0003: tRNA-Lys [K14229]
bwei_4306: tRNA-Lys [K14229]
bwei_5097: tRNA-Lys [K14229]
bwei_5478: tRNA-Lys [K14229]
bwei_5578: tRNA-Lys [K14229]
bwei_0659: tRNA-Met [K14230]
bwei_4276: tRNA-Met [K14230]
bwei_5074: tRNA-Met [K14230]
bwei_5075: tRNA-Met [K14230]
bwei_5091: tRNA-Met [K14230]
bwei_5092: tRNA-Met [K14230]
bwei_5443: tRNA-Met [K14230]
bwei_5481: tRNA-Met [K14230]
bwei_5689: tRNA-Met [K14230]
bwei_0001: tRNA-Phe [K14231]
bwei_4274: tRNA-Phe [K14231]
bwei_4309: tRNA-Phe [K14231]
bwei_5072: tRNA-Phe [K14231]
bwei_5094: tRNA-Pro [K14232]
bwei_5475: tRNA-Pro [K14232]
bwei_0007: tRNA-Ser [K14233]
bwei_5079: tRNA-Ser [K14233]
bwei_5484: tRNA-Ser [K14233]
bwei_5820: tRNA-Ser [K14233]
bwei_0002: tRNA-Thr [K14234]
bwei_4273: tRNA-Thr [K14234]
bwei_5071: tRNA-Thr [K14234]
bwei_5082: tRNA-Thr [K14234]
bwei_4272: tRNA-Trp [K14235]
bwei_5069: tRNA-Trp [K14235]
bwei_5070: tRNA-Tyr [K14236]
bwei_5099: tRNA-Tyr [K14236]
bwei_5580: tRNA-Tyr [K14236]
bwei_3735: tRNA-Val [K14237]
bwei_5076: tRNA-Val [K14237]
bwei_5083: tRNA-Val [K14237]
bwei_5100: tRNA-Val [K14237]
bwei_5482: tRNA-Val [K14237]
